1,6-anhydro-N-acetylmuramate degradation in Hymenobacter rubripertinctus

Class: Amino-sugar metabolism. Proteins placed by automatic annotation (unreviewed entries).

Member: anhydro-N-acetylmuramic acid kinase (EC 2.7.1.170). Genes: anmK (D0T11_00380, A0A418R981)
  1,6-anhydro-N-acetyl-beta-muramate + ATP + H2O = N-acetyl-D-muramate 6-phosphate + ADP + H(+) [RHEA:24952]
